A KEGG organism pathway
Organism: Flavonifractor plautii (Prokaryotes > Bacteria > Clostridia > Flavonifractor)
Projected from a reference pathway through KEGG orthologs, so not all of it need apply to this organism.

[Reactions]
UDP-N-acetyl-alpha-D-glucosamine => UDP-N-acetyl-3-(1-carboxyvinyl)-D-glucosamine. Phosphoenolpyruvate + UDP-N-acetyl-alpha-D-glucosamine <=> UDP-N-acetyl-3-(1-carboxyvinyl)-D-glucosamine + Orthophosphate (R00660, EC 2.5.1.7). Catalysed by UDP-N-acetylglucosamine 1-carboxyvinyltransferase: A4U99_13370, A4U99_05540.
UDP-N-acetyl-3-(1-carboxyvinyl)-D-glucosamine => UDP-N-acetylmuramate. UDP-N-acetylmuramate + NAD+ <=> UDP-N-acetyl-3-(1-carboxyvinyl)-D-glucosamine + NADH + H+ (R03191, EC 1.3.1.98). Catalysed by UDP-N-acetylmuramate dehydrogenase: A4U99_11120.
UDP-N-acetylmuramate => UDP-N-acetylmuramoyl-L-alanine. ATP + UDP-N-acetylmuramate + L-Alanine <=> ADP + Orthophosphate + UDP-N-acetylmuramoyl-L-alanine (R03193, EC 6.3.2.8). Catalysed by UDP-N-acetylmuramate--alanine ligase: A4U99_05395.
UDP-N-acetylmuramoyl-L-alanine => UDP-N-acetylmuramoyl-L-alanyl-D-glutamate. ATP + UDP-N-acetylmuramoyl-L-alanine + D-Glutamate <=> ADP + Orthophosphate + UDP-N-acetylmuramoyl-L-alanyl-D-glutamate (R02783, EC 6.3.2.9). Catalysed by UDP-N-acetylmuramoylalanine--D-glutamate ligase: A4U99_09440.
UDP-N-acetylmuramoyl-L-alanyl-gamma-D-glutamyl-L-lysine + D-Alanyl-D-alanine => UDPMurNAc(oyl-L-Ala-D-gamma-Glu-L-Lys-D-Ala-D-Ala). ATP + UDP-N-acetylmuramoyl-L-alanyl-gamma-D-glutamyl-L-lysine + D-Alanyl-D-alanine <=> ADP + Orthophosphate + UDPMurNAc(oyl-L-Ala-D-gamma-Glu-L-Lys-D-Ala-D-Ala) (R04573, EC 6.3.2.10). Catalysed by UDP-N-acetylmuramoyl-tripeptide--D-alanyl-D-alanine ligase: A4U99_08620.
UDPMurNAc(oyl-L-Ala-D-gamma-Glu-L-Lys-D-Ala-D-Ala) + di-trans,poly-cis-Undecaprenyl phosphate => MurAc(oyl-L-Ala-D-gamma-Glu-L-Lys-D-Ala-D-Ala)-diphospho-undecaprenol. UDPMurNAc(oyl-L-Ala-D-gamma-Glu-L-Lys-D-Ala-D-Ala) + di-trans,poly-cis-Undecaprenyl phosphate <=> UMP + MurAc(oyl-L-Ala-D-gamma-Glu-L-Lys-D-Ala-D-Ala)-diphospho-undecaprenol (R05629, EC 2.7.8.13). Catalysed by phospho-N-acetylmuramoyl-pentapeptide-transferase: A4U99_05525.
MurAc(oyl-L-Ala-D-gamma-Glu-L-Lys-D-Ala-D-Ala)-diphospho-undecaprenol => Undecaprenyl-diphospho-N-acetylmuramoyl-(N-acetylglucosamine)-L-alanyl-gamma-D-glutamyl-L-lysyl-D-alanyl-D-alanine. MurAc(oyl-L-Ala-D-gamma-Glu-L-Lys-D-Ala-D-Ala)-diphospho-undecaprenol + UDP-N-acetyl-alpha-D-glucosamine <=> Undecaprenyl-diphospho-N-acetylmuramoyl-(N-acetylglucosamine)-L-alanyl-gamma-D-glutamyl-L-lysyl-D-alanyl-D-alanine + UDP (R05662, EC 2.4.1.227). Catalysed by UDP-N-acetylglucosamine--N-acetylmuramyl-(pentapeptide) pyrophosphoryl-undecaprenol N-acetylglucosamine transferase: A4U99_05535.
UDP-N-acetylmuramoyl-L-alanyl-D-glutamate => UDP-N-acetylmuramoyl-L-alanyl-gamma-D-glutamyl-meso-2,6-diaminopimelate. ATP + UDP-N-acetylmuramoyl-L-alanyl-D-glutamate + meso-2,6-Diaminoheptanedioate <=> ADP + Orthophosphate + UDP-N-acetylmuramoyl-L-alanyl-gamma-D-glutamyl-meso-2,6-diaminopimelate (R02788, EC 6.3.2.13). Catalysed by UDP-N-acetylmuramoyl-L-alanyl-D-glutamate--2,6-diaminopimelate ligase: A4U99_05520.
UDP-N-acetylmuramoyl-L-alanyl-gamma-D-glutamyl-meso-2,6-diaminopimelate + D-Alanyl-D-alanine => UDP-N-acetylmuramoyl-L-alanyl-D-glutamyl-6-carboxy-L-lysyl-D-alanyl-D-alanine. ATP + UDP-N-acetylmuramoyl-L-alanyl-gamma-D-glutamyl-meso-2,6-diaminopimelate + D-Alanyl-D-alanine <=> ADP + Orthophosphate + UDP-N-acetylmuramoyl-L-alanyl-D-glutamyl-6-carboxy-L-lysyl-D-alanyl-D-alanine (R04617, EC 6.3.2.10). Catalysed by UDP-N-acetylmuramoyl-tripeptide--D-alanyl-D-alanine ligase: A4U99_08620.
UDP-N-acetylmuramoyl-L-alanyl-D-glutamyl-6-carboxy-L-lysyl-D-alanyl-D-alanine + di-trans,poly-cis-Undecaprenyl phosphate => Undecaprenyl-diphospho-N-acetylmuramoyl-L-alanyl-D-glutamyl-meso-2,6-diaminopimeloyl-D-alanyl-D-alanine. UDP-N-acetylmuramoyl-L-alanyl-D-glutamyl-6-carboxy-L-lysyl-D-alanyl-D-alanine + di-trans,poly-cis-Undecaprenyl phosphate <=> UMP + Undecaprenyl-diphospho-N-acetylmuramoyl-L-alanyl-D-glutamyl-meso-2,6-diaminopimeloyl-D-alanyl-D-alanine (R05630, EC 2.7.8.13). Catalysed by phospho-N-acetylmuramoyl-pentapeptide-transferase: A4U99_05525.
Undecaprenyl-diphospho-N-acetylmuramoyl-L-alanyl-D-glutamyl-meso-2,6-diaminopimeloyl-D-alanyl-D-alanine => Undecaprenyl-diphospho-N-acetylmuramoyl-(N-acetylglucosamine)-L-alanyl-D-glutamyl-meso-2,6-diaminopimeloyl-D-alanyl-D-alanine. Undecaprenyl-diphospho-N-acetylmuramoyl-L-alanyl-D-glutamyl-meso-2,6-diaminopimeloyl-D-alanyl-D-alanine + UDP-N-acetyl-alpha-D-glucosamine <=> Undecaprenyl-diphospho-N-acetylmuramoyl-(N-acetylglucosamine)-L-alanyl-D-glutamyl-meso-2,6-diaminopimeloyl-D-alanyl-D-alanine + UDP (R05032, EC 2.4.1.227). Catalysed by UDP-N-acetylglucosamine--N-acetylmuramyl-(pentapeptide) pyrophosphoryl-undecaprenol N-acetylglucosamine transferase: A4U99_05535.
UDP-N-acetyl-3-(1-carboxyvinyl)-D-glucosamine => UDP-N-acetylmuramate. UDP-N-acetylmuramate + NADP+ <=> UDP-N-acetyl-3-(1-carboxyvinyl)-D-glucosamine + NADPH + H+ (R03192, EC 1.3.1.98). Catalysed by UDP-N-acetylmuramate dehydrogenase: A4U99_11120.
D-Alanine <=> D-Alanyl-D-alanine. ATP + 2 D-Alanine <=> ADP + Orthophosphate + D-Alanyl-D-alanine (R01150, EC 6.3.2.4). Catalysed by D-alanine-D-alanine ligase: A4U99_08615.
trans,trans-Farnesyl diphosphate => di-trans,poly-cis-Undecaprenyl diphosphate. trans,trans-Farnesyl diphosphate + 8 Isopentenyl diphosphate <=> di-trans,poly-cis-Undecaprenyl diphosphate + 8 Diphosphate (R06447, EC 2.5.1.31). Catalysed by undecaprenyl diphosphate synthase: A4U99_08835.
di-trans,poly-cis-Undecaprenyl diphosphate => di-trans,poly-cis-Undecaprenyl phosphate. di-trans,poly-cis-Undecaprenyl diphosphate + H2O <=> di-trans,poly-cis-Undecaprenyl phosphate + Orthophosphate (R05627, EC 3.6.1.27). Catalysed by undecaprenyl-diphosphatase: A4U99_10325.

[Other genes on the map]
A4U99_08115: transglycosylase [K05366; EC 2.4.99.28, 3.4.16.4]
A4U99_16950: penicillin-binding protein [K05515; EC 3.4.16.4]
A4U99_05515: penicillin-binding protein [K08384]
A4U99_17420: penicillin-binding protein [K05364]
A4U99_04270: D-alanyl-D-alanine carboxypeptidase [K07258; EC 3.4.16.4]
A4U99_13960: D-alanyl-D-alanine carboxypeptidase [K07258; EC 3.4.16.4]
A4U99_09065: D-alanyl-D-alanine carboxypeptidase [K07258; EC 3.4.16.4]
A4U99_10120: D-alanyl-D-alanine carboxypeptidase [K18866; EC 3.4.13.22, 3.4.17.14]

Name of this pathway: Peptidoglycan biosynthesis - Flavonifractor plautii
KEGG pathway fpla00550
Class: Metabolism > Glycan biosynthesis and metabolism
